Organism: Trifolium pratense
Source: MapMan bin assignment (PLAZA 5.0)

P-coumarate:CoA ligase (3):
TPR.G37908, TPR.G38784, TPR.G5424

MapMan bin: Coenzyme metabolism > prenylquinone biosynthesis > 4-hydroxybenzoate biosynthesis
Identifier: 7.8.1
Parent bin: Coenzyme metabolism > prenylquinone biosynthesis
Child terms with annotated genes: Coenzyme metabolism > prenylquinone biosynthesis > 4-hydroxybenzoate biosynthesis > p-coumarate:CoA ligase (4CL) (3)
